Organism: Sorghum bicolor
Source: MapMan bin assignment (PLAZA 5.0)

Genes assigned to this bin (1):
- LOC8081898 (NADH dehydrogenase [ubiquinone] 1 alpha subcomplex subunit 13-B)

MapMan bin: Cellular respiration > oxidative phosphorylation > NADH dehydrogenase complex > non-core modules > alpha subcomplex > component NDUFA13
Identifier: 2.4.1.4.1.10
Parent bin: Cellular respiration > oxidative phosphorylation > NADH dehydrogenase complex > non-core modules > alpha subcomplex
